Organism: Pedobacter xixiisoli. Proteins placed by automatic annotation (unreviewed entries).

Sub-pathway: lipid IV(A) from (3R)-3-hydroxytetradecanoyl-[acyl-carrier-protein] and UDP-N-acetyl-alpha-D-glucosamine
Step 2 of 6: UDP-3-O-acyl-N-acetylglucosamine deacetylase (EC 3.5.1.108); 3-hydroxyacyl-[acyl-carrier-protein] dehydratase (EC 4.2.1.59). Genes: fabZ (SAMN06297358_3696, A0A286ADL2)
  a UDP-3-O-[(3R)-3-hydroxyacyl]-N-acetyl-alpha-D-glucosamine + H2O = a UDP-3-O-[(3R)-3-hydroxyacyl]-alpha-D-glucosamine + acetate [RHEA:67816]
  a (3R)-hydroxyacyl-[ACP] = a (2E)-enoyl-[ACP] + H2O [RHEA:13097]
Step 6 of 6: tetraacyldisaccharide 4'-kinase (EC 2.7.1.130). Genes: lpxK (SAMN06297358_2490, A0A286A0R4)
  a lipid A disaccharide + ATP = a lipid IVA + ADP + H(+) [RHEA:67840]

Pathway: lipid IV(A) biosynthesis (glycolipid biosynthesis) in Pedobacter xixiisoli.
